Organism: Nyctibius grandis. Proteins placed by automatic annotation (unreviewed entries).

Sub-pathway: dimethylallyl diphosphate from isopentenyl diphosphate
Step 1 of 1: isopentenyl-diphosphate Delta-isomerase (EC 5.3.3.2). Genes: Idi1 (NYCGRA_R05800, A0A7L2GZU2)
  isopentenyl diphosphate = dimethylallyl diphosphate [RHEA:23284]

Pathway: dimethylallyl diphosphate biosynthesis (isoprenoid biosynthesis) in Nyctibius grandis.
